Organism: Cytobacillus solani. Proteins placed by automatic annotation (unreviewed entries).

Member: purine-nucleoside phosphorylase (EC 2.4.2.1). Genes: AN957_18275 (A0A0Q3VIE0)
  a purine 2'-deoxy-D-ribonucleoside + phosphate = a purine nucleobase + 2-deoxy-alpha-D-ribose 1-phosphate [RHEA:36431]

Pathway: purine nucleoside salvage (purine metabolism) in Cytobacillus solani.
